Protein lipoylation via endogenous pathway in Phytophthora palmivora

Class: Protein modification. Proteins placed by automatic annotation (unreviewed entries).

Other members. Genes: PHPALM_20982 (A0A2P4XDH5), PHPALM_5853 (A0A2P4YGD0)
